Organism: Caldicellulosiruptor owensensis OL. Proteins placed by automatic annotation (unreviewed entries).

Member: N-acetylglucosaminyldiphosphoundecaprenol N-acetyl-beta-D-mannosaminyltransferase (EC 2.4.1.187). Genes: Calow_1744 (E4Q4K3)
  UDP-N-acetyl-alpha-D-mannosamine + N-acetyl-alpha-D-glucosaminyl-di-trans,octa-cis-undecaprenyl diphosphate = N-acetyl-beta-D-mannosaminyl-(1->4)-N-acetyl-alpha-D-glucosaminyl di-trans,octa-cis-undecaprenyl diphosphate + UDP + H(+) [RHEA:16053]

Pathway: teichoic acid biosynthesis (cell wall biogenesis) in Caldicellulosiruptor owensensis OL.
